Dimethylallyl diphosphate biosynthesis in Leeuwenhoekiella polynyae

Class: Isoprenoid biosynthesis. Proteins placed by automatic annotation (unreviewed entries).

Other members. Genes: DSM02_3526 (A0A4V1KPC0)
